One subsystem of AGORA2 Blautia wexlerae ERR2230049, a genome-scale metabolic model of Blautia wexlerae ERR2230049, version 2.01: 8 reactions and 7 genes.

1. L-arabinitol:NADP oxidoreductase, EC 1.1.1.21
   L-arabinitol + Nicotinamide adenine dinucleotide phosphate <=> L-arabinose + proton + Nicotinamide adenine dinucleotide phosphate - reduced  (cytosol)
   Genes: ERR2230049.contigs.RAST.CDS.1422

2. L-arabinose isomerase, EC 5.3.1.4
   L-arabinose <=> L-Ribulose  (cytosol)
   Genes: ERR2230049.contigs.RAST.CDS.2508

3. Lacaldehyde reductase (R-propane-1,2-diol forming), NADPH, EC 1.1.1.21
   proton + (R)-lactaldehyde + Nicotinamide adenine dinucleotide phosphate - reduced <=> (R)-propane-1,2-diol + Nicotinamide adenine dinucleotide phosphate  (cytosol)
   Genes: ERR2230049.contigs.RAST.CDS.670

4. Mannonate oxidoreductase, EC 1.1.1.57
   D-Mannonate + Nicotinamide adenine dinucleotide <=> D-Fructuronate + proton + Nicotinamide adenine dinucleotide - reduced  (cytosol)
   Genes: ERR2230049.contigs.RAST.CDS.3708

5. L-ribulose-phosphate 4-epimerase, EC 5.1.3.4
   L-Ribulose 5-phosphate <=> D-xylulose 5-phosphate(2-)  (cytosol)
   Genes: ERR2230049.contigs.RAST.CDS.3806 or ERR2230049.contigs.RAST.CDS.2982

6. Rhamnulokinase, EC 2.7.1.5
   ATP + L-xylulose <=> ADP + proton + L-Xylulose 1-phosphate  (cytosol)
   Genes: ERR2230049.contigs.RAST.CDS.1473

7. UDPglucoseNAD+ oxidoreductase, EC 1.1.1.22
   Water + 2 Nicotinamide adenine dinucleotide + UDPglucose <=> 3 proton + 2 Nicotinamide adenine dinucleotide - reduced + UDP-D-glucuronate  (cytosol)

8. xylose isomerase, EC 5.3.1.5
   aldehydo-D-xylose <=> D-xylulose  (cytosol)

Genes: ERR2230049.contigs.RAST.CDS.1422, ERR2230049.contigs.RAST.CDS.2508, ERR2230049.contigs.RAST.CDS.670, ERR2230049.contigs.RAST.CDS.3708, ERR2230049.contigs.RAST.CDS.3806, ERR2230049.contigs.RAST.CDS.2982, ERR2230049.contigs.RAST.CDS.1473

Subsystem: Pentose and glucuronate interconversions